Sec pathway in Natronobacterium gregoryi SP2

Genome GCF_000230715.2 (Euryarchaeota); 4 of 9 orthologous groups present.

- SecY, Preprotein translocase subunit SecY (COG0201): NATGR_RS01400 (WP_005580124.1, 500 aa)
- Srp, Signal recognition particle GTPase Srp/Ffh (COG0541): NATGR_RS07585 (WP_005578715.1, 463 aa)
- FtsY, Signal recognition particle GTPase FtsY (COG0552): NATGR_RS07525 (WP_005578739.1, 390 aa)
- Oxa1, Archaeal membrane insertase Oxa1/YidC (COG1422): NATGR_RS00685 (WP_005579939.1, 316 aa)
Not found in this genome: SecA (COG0653), SecB (COG1952), SecE (COG0690), SecG (COG1314), YidC (COG0706)
